L-methionine biosynthesis via de novo pathway in Polioptila caerulea

Class: Amino-acid biosynthesis. Proteins placed by automatic annotation (unreviewed entries).

Other members. Genes: Bhmt (POLCAE_R13918, A0A7K5EBH1)
